Benzoate degradation - Streptomyces collinus
KEGG pathway sci00362
Organism: Streptomyces collinus (Prokaryotes > Bacteria > Actinomycetota > Streptomyces)
Projected from a reference pathway through KEGG orthologs, so not all of it need apply to this organism.
Class: Metabolism > Xenobiotics biodegradation and metabolism

Reactions:
* 2-Oxo-2,3-dihydrofuran-5-acetate => 3-Oxoadipate. 2-Oxo-2,3-dihydrofuran-5-acetate + H2O <=> 3-Oxoadipate (R02991, EC 3.1.1.24). Catalysed by 3-oxoadipate enol-lactonase / 4-carboxymuconolactone decarboxylase: B446_30575, B446_29405.
* Cyclohexane-1-carboxylate => trans-4-Hydroxycyclohexanecarboxylate. Cyclohexane-1-carboxylate + 2 Reduced ferredoxin + Oxygen + 2 H+ <=> trans-4-Hydroxycyclohexanecarboxylate + 2 Oxidized ferredoxin + H2O (R13327, EC 1.14.15.40). Catalysed by 3-phenylpropionate/trans-cinnamate dioxygenase ferredoxin reductase component: B446_12720, B446_13765, B446_11055.
* 2-Hydroxymuconate <=> gamma-Oxalocrotonate (R03966, EC 5.3.2.6). Catalysed by 4-oxalocrotonate tautomerase: B446_29090.
* 3-Oxoadipyl-CoA => Succinyl-CoA + Acetyl-CoA. Succinyl-CoA + Acetyl-CoA <=> CoA + 3-Oxoadipyl-CoA (R00829, EC 2.3.1.16). Catalysed by acetyl-CoA acyltransferase: B446_12110, B446_28260, B446_06875, B446_12245, B446_10585.
* 3,4-Dihydroxybenzoate => 3-Carboxy-cis,cis-muconate. 3,4-Dihydroxybenzoate + Oxygen <=> 3-Carboxy-cis,cis-muconate (R01631, EC 1.13.11.3). Catalysed by protocatechuate 3,4-dioxygenase, alpha subunit: B446_30585; protocatechuate 3,4-dioxygenase, beta subunit: B446_30590.
* 3-Carboxy-cis,cis-muconate => 2-Carboxy-2,5-dihydro-5-oxofuran-2-acetate. 2-Carboxy-2,5-dihydro-5-oxofuran-2-acetate <=> 3-Carboxy-cis,cis-muconate (R03307, EC 5.5.1.2). Catalysed by 3-carboxy-cis,cis-muconate cycloisomerase: B446_30580.
* 2-Carboxy-2,5-dihydro-5-oxofuran-2-acetate <=> 2-Oxo-2,3-dihydrofuran-5-acetate. 2-Carboxy-2,5-dihydro-5-oxofuran-2-acetate <=> 2-Oxo-2,3-dihydrofuran-5-acetate + CO2 (R03470, EC 4.1.1.44). Catalysed by 4-carboxymuconolactone decarboxylase: B446_08195, B446_02590; 3-oxoadipate enol-lactonase / 4-carboxymuconolactone decarboxylase: B446_30575, B446_29405.
* 3-Hydroxypimeloyl-CoA => 3-Oxopimeloyl-CoA. 3-Hydroxypimeloyl-CoA + NAD+ <=> 3-Oxopimeloyl-CoA + NADH + H+ (R05305, EC 1.1.1.35). Catalysed by 3-hydroxyacyl-CoA dehydrogenase / enoyl-CoA hydratase / 3-hydroxybutyryl-CoA epimerase: B446_30710.
* 3-Oxopimeloyl-CoA => Glutaryl-CoA. 3-Oxopimeloyl-CoA + CoA <=> Glutaryl-CoA + Acetyl-CoA (R05586, EC 2.3.1.16). Catalysed by acetyl-CoA acyltransferase: B446_12110, B446_28260, B446_06875, B446_12245, B446_10585.
* Glutaryl-CoA => Crotonoyl-CoA. Glutaryl-CoA + Electron-transferring flavoprotein <=> Crotonoyl-CoA + Reduced electron-transferring flavoprotein + CO2 (R02488, EC 1.3.8.6). Catalysed by glutaryl-CoA dehydrogenase: B446_09070.
* Crotonoyl-CoA => (S)-3-Hydroxybutanoyl-CoA. (S)-3-Hydroxybutanoyl-CoA <=> Crotonoyl-CoA + H2O (R03026, EC 4.2.1.17). Catalysed by enoyl-CoA hydratase: B446_25590; 3-hydroxyacyl-CoA dehydrogenase / enoyl-CoA hydratase / 3-hydroxybutyryl-CoA epimerase: B446_30710.
* (S)-3-Hydroxybutanoyl-CoA => Acetoacetyl-CoA. (S)-3-Hydroxybutanoyl-CoA + NADP+ <=> Acetoacetyl-CoA + NADPH + H+ (R01976, EC 1.1.1.157). Catalysed by 3-hydroxybutyryl-CoA dehydrogenase: B446_19390, B446_25240, B446_29780, B446_03155, B446_08235.
* Acetoacetyl-CoA => Acetyl-CoA. 2 Acetyl-CoA <=> CoA + Acetoacetyl-CoA (R00238, EC 2.3.1.16, 2.3.1.9). Catalysed by acetyl-CoA C-acetyltransferase: B446_12245, B446_30705, B446_10585, B446_04705, B446_16010, B446_25310; acetyl-CoA acyltransferase: B446_12110, B446_28260, B446_06875, B446_12245, B446_10585.

Compounds on the reference map, across all species:
Pyruvate; Acetyl-CoA; Oxaloacetate; Acetaldehyde; Catechol; Succinyl-CoA; Phenol; 4-Hydroxybenzoate; Benzoate; 2,3-Dihydroxybenzoate; 3,4-Dihydroxybenzoate; Acetoacetyl-CoA; Benzoyl-CoA; Glutaryl-CoA; Hydroquinone; 3-Hydroxybenzoate; 2-Hydroxy-2,4-pentadienoate; 2,5-Dihydroxybenzoate; 2-Hydroxymuconate semialdehyde; 3-Oxoadipate; Crotonoyl-CoA; Pimeloyl-CoA; (S)-3-Hydroxybutanoyl-CoA; 3-Carboxy-cis,cis-muconate; 2-Carboxy-2,5-dihydro-5-oxofuran-2-acetate; Benzene; Resorcinol; 2-Maleylacetate; 3-Oxoadipyl-CoA; Glutaconyl-1-CoA; cis,cis-Muconate; 2-Hydroxymuconate; 4-Methoxybenzoate; Benzene-1,2,4-triol; 4-Hydroxybenzoyl-CoA; gamma-Oxalocrotonate; 2-Oxo-2,3-dihydrofuran-5-acetate; 4-Hydroxy-2-oxopentanoate; 2-Pyrone-4,6-dicarboxylate; 3-Hydroxy-cis,cis-muconate; 4-Oxocyclohexanecarboxylate; cis-1,2-Dihydrobenzene-1,2-diol; 4-Carboxy-4-hydroxy-2-oxoadipate; (1E,3E)-4-Hydroxybuta-1,3-diene-1,2,4-tricarboxylate; trans-4-Hydroxycyclohexanecarboxylate; (1E)-4-Oxobut-1-ene-1,2,4-tricarboxylate; 3-Carboxy-2-hydroxymuconate semialdehyde; 4-Carboxy-2-hydroxymuconate semialdehyde; 3-Carboxy-2,5-dihydro-5-oxofuran-2-acetate; 2-Hydroxy-2-hydropyrone-4,6-dicarboxylate; Parapyruvate; 4-Methylene-2-oxoglutarate; (1R,6S)-1,6-Dihydroxycyclohexa-2,4-diene-1-carboxylate; Cyclohexa-1,5-diene-1-carbonyl-CoA; 2-Aminobenzenesulfonate; 3-Sulfocatechol; 3-Hydroxypimeloyl-CoA; 3-Oxopimeloyl-CoA; 6-Carboxyhex-2-enoyl-CoA; 6-Hydroxycyclohex-1-ene-1-carbonyl-CoA; Cyclohexa-2,5-diene-1-carbonyl-CoA; Cyclohexa-1,4-diene-1-carbonyl-CoA; Cyclohex-1-ene-1-carbonyl-CoA; 2-Hydroxycyclohexane-1-carbonyl-CoA; 2-Oxocyclohexane-1-carbonyl-CoA; 6-Oxocyclohex-1-ene-1-carbonyl-CoA; Cyclohexane-1-carboxylate; Cyclohexane-1-carbonyl-CoA; 5-Carboxy-2-pentenoyl-CoA; (S)-5-Oxo-2,5-dihydrofuran-2-acetate; 3,4-Didehydroadipyl-CoA; 3,4-Didehydroadipyl-CoA semialdehyde; 2,3-Epoxy-2,3-dihydrobenzoyl-CoA; 2,6-Dihydroxybenzoate; cis-4-Hydroxycyclohexane-1-carboxylate; 4-Oxocyclohex-2-ene-1-carboxylate; 4-Oxocyclohex-2,5-dienecarboxylate

Related pathways:
* Glycolysis / Gluconeogenesis; Citrate cycle (TCA cycle); Tyrosine metabolism; Phenylalanine metabolism; Chlorocyclohexane and chlorobenzene degradation; Aminobenzoate degradation; Folate biosynthesis
